L-lysine biosynthesis via AAA pathway in Fusarium denticulatum

Class: Amino-acid biosynthesis. Proteins placed by automatic annotation (unreviewed entries).

Sub-pathway: L-alpha-aminoadipate from 2-oxoglutarate
Step 1 of 5: homocitrate synthase (EC 2.3.3.14). Genes: FDENT_12611 (A0A8H5T931), FDENT_8485 (A0A8H5WYF4)
  acetyl-CoA + 2-oxoglutarate + H2O = (2R)-homocitrate + CoA + H(+) [RHEA:12929]
Step 3 of 5: homoaconitate hydratase (EC 4.2.1.36). Genes: FDENT_9369 (A0A8H5TTB2)
  (2R,3S)-homoisocitrate = cis-homoaconitate + H2O [RHEA:15485]

Sub-pathway: L-lysine from L-alpha-aminoadipate (fungal route)
Step 1 of 3: L-aminoadipate-semialdehyde dehydrogenase (EC 1.2.1.31); L-2-aminoadipate reductase (EC 1.2.1.95). Genes: FDENT_14024 (A0A8H5WHN9)
  (S)-2-amino-6-oxohexanoate + NADP(+) + H2O = L-2-aminoadipate + NADPH + 2 H(+) [RHEA:12304]
  (S)-2-amino-6-oxohexanoate + AMP + diphosphate + NADP(+) = L-2-aminoadipate + NADPH + ATP + H(+) [RHEA:46936]
  (S)-2-amino-6-oxohexanoate + NAD(+) + H2O = L-2-aminoadipate + NADH + 2 H(+) [RHEA:12308]
Step 3 of 3: saccharopine dehydrogenase (NAD(+), L-lysine-forming) (EC 1.5.1.7). Genes: FDENT_9404 (A0A8H5TWP9)
  L-saccharopine + NAD(+) + H2O = L-lysine + 2-oxoglutarate + NADH + H(+) [RHEA:12440]
